Organism: Lonicera japonica
Source: MapMan bin assignment (PLAZA 5.0)

Genes assigned to this bin (1):
- Lj8P183T26

MapMan bin: Photosynthesis > photophosphorylation > photosystem I > PS-I complex > component PsaG
Identifier: 1.1.4.2.7
Parent bin: Photosynthesis > photophosphorylation > photosystem I > PS-I complex
